# Pantothenate and CoA biosynthesis - Bacillus infantis
KEGG pathway bif00770
Organism: Bacillus infantis (Prokaryotes > Bacteria > Bacilli > Bacillus)
The steps and any description are KEGG's general ones. This genome's genes are matched to them by orthology.
Class: Metabolism > Metabolism of cofactors and vitamins

## Pantothenate biosynthesis, valine/L-aspartate => pantothenate (module M00119, complete in this genome)
(1) L-Valine <=> 3-Methyl-2-oxobutanoic acid. L-Valine + 2-Oxoglutarate <=> 3-Methyl-2-oxobutanoic acid + L-Glutamate (R01214, EC 2.6.1.42). Catalysed by branched-chain amino acid aminotransferase: N288_19295, N288_11905.
(2) 3-Methyl-2-oxobutanoic acid => 2-Dehydropantoate. 5,10-Methylenetetrahydrofolate + 3-Methyl-2-oxobutanoic acid + H2O <=> Tetrahydrofolate + 2-Dehydropantoate (R01226, EC 2.1.2.11). Catalysed by 3-methyl-2-oxobutanoate hydroxymethyltransferase: panB (N288_16895).
(3) 2-Dehydropantoate <=> (R)-Pantoate. (R)-Pantoate + NADP+ <=> 2-Dehydropantoate + NADPH + H+ (R02472, EC 1.1.1.169). Catalysed by 2-dehydropantoate 2-reductase: N288_09125, N288_12605.
(4) New starting compound: L-Aspartate => beta-Alanine. L-Aspartate <=> beta-Alanine + CO2 (R00489, EC 4.1.1.11). Catalysed by aspartate 1-decarboxylase: N288_16885.
(5) (R)-Pantoate + beta-Alanine => Pantothenate. ATP + (R)-Pantoate + beta-Alanine <=> AMP + Diphosphate + Pantothenate (R02473, EC 6.3.2.1). Catalysed by pantoate--beta-alanine ligase: N288_16890.

## Coenzyme A biosynthesis, pantothenate => CoA (module M00120, complete in this genome)
(1) Pantothenate => D-4'-Phosphopantothenate. ATP + Pantothenate <=> ADP + D-4'-Phosphopantothenate (R03018, EC 2.7.1.33). Catalysed by type III pantothenate kinase: N288_00440; type II pantothenate kinase: N288_10940.
(2) D-4'-Phosphopantothenate => (R)-4'-Phosphopantothenoyl-L-cysteine. CTP + D-4'-Phosphopantothenate + L-Cysteine <=> CMP + Diphosphate + (R)-4'-Phosphopantothenoyl-L-cysteine (R04231, EC 6.3.2.5). Catalysed by phosphopantothenoylcysteine decarboxylase / phosphopantothenate---cysteine ligase: N288_09400.
(3) (R)-4'-Phosphopantothenoyl-L-cysteine => Pantetheine 4'-phosphate. (R)-4'-Phosphopantothenoyl-L-cysteine <=> Pantetheine 4'-phosphate + CO2 (R03269, EC 4.1.1.36). Catalysed by phosphopantothenoylcysteine decarboxylase / phosphopantothenate---cysteine ligase: N288_09400.
(4) Pantetheine 4'-phosphate <=> Dephospho-CoA. ATP + Pantetheine 4'-phosphate <=> Diphosphate + Dephospho-CoA (R03035, EC 2.7.7.3). Catalysed by pantetheine-phosphate adenylyltransferase: N288_09060.
(5) Dephospho-CoA => CoA. ATP + Dephospho-CoA <=> ADP + CoA (R00130, EC 2.7.1.24). Catalysed by dephospho-CoA kinase: N288_19550.

## Pyrimidine degradation, uracil => beta-alanine, thymine => 3-aminoisobutanoate (module M00046, complete in this genome)
(1) Uracil <=> 5,6-Dihydrouracil. 5,6-Dihydrouracil + NAD+ <=> Uracil + NADH + H+ (R00977, EC 1.3.1.1). Catalysed by dihydropyrimidine dehydrogenase (NAD+) subunit PreT: N288_11970; dihydropyrimidine dehydrogenase (NAD+) subunit PreA: N288_11965.
(2) 5,6-Dihydrouracil => 3-Ureidopropionate. 5,6-Dihydrouracil + H2O <=> 3-Ureidopropionate (R02269, EC 3.5.2.2). Catalysed by dihydropyrimidinase: N288_11960.
(3) 3-Ureidopropionate => beta-Alanine. 3-Ureidopropionate + H2O <=> beta-Alanine + CO2 + Ammonia (R00905, EC 3.5.1.6). Catalysed by beta-ureidopropionase: N288_11975; beta-ureidopropionase / N-carbamoyl-L-amino-acid hydrolase: N288_22410.
(4) New starting compound: Thymine => (R)-5,6-Dihydrothymine. (R)-5,6-Dihydrothymine + NAD+ <=> Thymine + NADH + H+ (R11026, EC 1.3.1.1). Catalysed by dihydropyrimidine dehydrogenase (NAD+) subunit PreT: N288_11970; dihydropyrimidine dehydrogenase (NAD+) subunit PreA: N288_11965.
(5) (R)-5,6-Dihydrothymine => (R)-3-Ureidoisobutyrate. (R)-5,6-Dihydrothymine + H2O <=> (R)-3-Ureidoisobutyrate (R03055, EC 3.5.2.2). Catalysed by dihydropyrimidinase: N288_11960.
(6) (R)-3-Ureidoisobutyrate => (R)-3-Amino-2-methylpropanoate. (R)-3-Ureidoisobutyrate + H2O <=> (R)-3-Amino-2-methylpropanoate + CO2 + Ammonia (R04666, EC 3.5.1.6). Catalysed by beta-ureidopropionase: N288_11975; beta-ureidopropionase / N-carbamoyl-L-amino-acid hydrolase: N288_22410.

## Further reactions
3-Aminopropanal => beta-Alanine. 3-Aminopropanal + NAD+ + H2O <=> beta-Alanine + NADH + H+ (R00904, EC 1.2.1.3). Catalysed by aldehyde dehydrogenase (NAD+): N288_02875, N288_12280, N288_14955, N288_11990, N288_04285.
CoA + Apo-[acyl-carrier protein] => Acyl-carrier protein + Adenosine 3',5'-bisphosphate. CoA + Apo-[acyl-carrier protein] <=> Adenosine 3',5'-bisphosphate + Acyl-carrier protein (R01625, EC 2.7.8.7). Catalysed by holo-[acyl-carrier protein] synthase: N288_01500.
Pyruvate => (S)-2-Acetolactate. (S)-2-Acetolactate + CO2 <=> 2 Pyruvate (R00226, EC 2.2.1.6). Catalysed by acetolactate synthase I/II/III large subunit: N288_19290; acetolactate synthase I/III small subunit: N288_19285.
(S)-2-Acetolactate => (R)-2,3-Dihydroxy-3-methylbutanoate. (R)-2,3-Dihydroxy-3-methylbutanoate + NADP+ <=> (S)-2-Acetolactate + NADPH + H+ (R04439, EC 1.1.1.86). Catalysed by ketol-acid reductoisomerase: N288_19280.
(R)-2,3-Dihydroxy-3-methylbutanoate => 3-Methyl-2-oxobutanoic acid. (R)-2,3-Dihydroxy-3-methylbutanoate <=> 3-Methyl-2-oxobutanoic acid + H2O (R04441, EC 4.2.1.9). Catalysed by dihydroxy-acid dehydratase: N288_16445.
Pantetheine => Pantetheine 4'-phosphate. ATP + Pantetheine <=> ADP + Pantetheine 4'-phosphate (R02971, EC 2.7.1.33). Catalysed by type III pantothenate kinase: N288_00440; type II pantothenate kinase: N288_10940.
N-((R)-Pantothenoyl)-L-cysteine => (R)-4'-Phosphopantothenoyl-L-cysteine. ATP + N-((R)-Pantothenoyl)-L-cysteine <=> ADP + (R)-4'-Phosphopantothenoyl-L-cysteine (R04391, EC 2.7.1.33). Catalysed by type III pantothenate kinase: N288_00440; type II pantothenate kinase: N288_10940.

## Modules complete in this genome
Valine/isoleucine biosynthesis, pyruvate => valine / 2-oxobutanoate => isoleucine (M00019)
Pyrimidine degradation, uracil => beta-alanine, thymine => 3-aminoisobutanoate (M00046)
Pantothenate biosynthesis, valine/L-aspartate => pantothenate (M00119)
Coenzyme A biosynthesis, pantothenate => CoA (M00120)
